Organism: Solitalea canadensis DSM 3403, genome GCF_000242635.2 (Bacteroidota); 10 of 11 orthologous groups of one pathway present.

- IlvA, Threonine deaminase (COG1171; EC 4.3.1.19): SOLCA_RS09200 (WP_014680173.1, 417 aa), SOLCA_RS14280 (WP_014681172.1, 313 aa)
- IlvB, Acetolactate synthase large subunit (COG0028; EC 2.2.1.6): SOLCA_RS09185 (WP_014680170.1, 581 aa)
- IlvH, Acetolactate synthase small subunit (COG0440; EC 2.2.1.6): SOLCA_RS09180 (WP_014680169.1, 181 aa)
- IlvC, Ketol-acid reductoisomerase (COG0059; EC 1.1.1.86): SOLCA_RS09175 (WP_042481029.1, 494 aa)
- IlvD, Dihydroxyacid dehydratase (COG0129; EC 4.2.1.9): SOLCA_RS09190 (WP_014680171.1, 559 aa)
- LeuA, Isopropylmalate synthase (COG0119; EC 2.3.3.13): SOLCA_RS11245 (WP_014680568.1, 292 aa), SOLCA_RS20305 (WP_014682355.1, 389 aa)
- LeuC, 3-isopropylmalate dehydratase large subunit (COG0065; EC 4.2.1.33): SOLCA_RS20310 (WP_014682356.1, 463 aa)
- LeuD, 3-isopropylmalate dehydratase small subunit (COG0066; EC 4.2.1.33): SOLCA_RS20315 (WP_014682357.1, 198 aa)
- IlvE, Branched-chain amino acid aminotransferase (COG0115; EC 2.6.1.42): SOLCA_RS09195 (WP_014680172.1, 295 aa), SOLCA_RS11900 (WP_014680703.1, 281 aa), SOLCA_RS19960 (WP_014682286.1, 354 aa)
- AspB, Alanine aminotransferase (COG0436; EC 2.6.1.2): SOLCA_RS06850 (WP_014679719.1, 381 aa), SOLCA_RS09995 (WP_014680328.1, 547 aa), SOLCA_RS10225 (WP_014680372.1, 398 aa), SOLCA_RS12880 (WP_014680894.1, 410 aa), SOLCA_RS16870 (WP_014681671.1, 419 aa)
Not found in this genome: TyrB (COG1448)

Pathway or system: Isoleucine, leucine, valine biosynthesis.
